MYB12 targets
Arabidopsis thaliana, PlantRegMap

Transcription factor gene: AT2G47460
Family: MYB
Product: myb domain protein 12
Method: promoter scan with the factor's binding motif, no further support

Genes with the motif in their promoter (150):
AT3G41768 LCR3 AT3G50250 AT5G43690 AT5G43100 AT3G58860 STY46 AT5G66310 rps15ab MOS1 MYB6 AT2G01160 MKP2 PKP-ALPHA ARO1 AT5G07570 AT5G04830 NRAMP1 AT4G31615 HA4 AT2G01010 AT3G27570 SYP52 NIP7;1 AT2G33390
AT4G29020 AT4G32870 AT1G73820 AT3G14360 ALA2 AT3G49450 AT3G20260 AT5G17040 GLN1.3 AT5G23970 AT1G12050 ARF17 AT3G10260 CSD1 CRTISO AT1G28810 AT2G22660 G6PD3 AT3G20270 LCR12 AT5G47250 AT3G15450 AT3G44820 AT5G64090 TLP1
PAL4 AT1G15290 AT1G64628 CYP79B3 WRKY71 AT5G49860 AT2G29040 AT2G18917 BCE2 AT3G28960 AT1G47530 UBC36 AT5G16340 WNK10 ATERDJ3B AT3G11320 AT3G14750 AT3G18960 AT1G70750 FBH4 AT1G18735 AT5G06610 AT5G42690 SOX G18F
RLP35 AT5G29054 AT2G01175 AT5G35160 AT1G23590 PD1 AT5G01020 CYP79F2 AT5G19420 AT2G06845 AT5G64120 APO1 GRP20 AT5G64505 AT3G15440 RGE1 AT5G29070 AT3G26850 EXP3 ABCB20 AT3G14920 AT2G36290 AT2G07702 HSP17.6A AT5G23830
NPY3 AT5G66720 UBP25 AT5G58495 AT1G80831 SHS1 AT2G46520 AT5G52080 AT2G22650 AT3G29680 AT2G44660 AT3G09010 AT2G18770 AT5G19430 TPX1 AT5G40140 AT3G47480 AT5G12040 AT3G18957 AT2G42150 KAB1 SRP3 AT5G57580 AT2G21210 SEC15B
AT3G14760 AT4G19270 AT3G10116 AT1G70050 SAC8 ATMG00730 AT1G05270 ATMG00440 AT1G11230 AT2G41990 AT4G00280 AT3G01325 AT3G19340 AT1G71840 COW1 KCS13 AT5G44360 AT1G66245 PLA2-ALPHA TIN1 UGT89B1 LPR1 UGT78D3 AT5G23820 BBX17
